Propanoyl-CoA degradation in Pseudaminobacter soli (ex Li et al. 2025)

Class: Metabolic intermediate metabolism. Proteins placed by automatic annotation (unreviewed entries).

Sub-pathway: succinyl-CoA from propanoyl-CoA
Step 1 of 3: propionyl-CoA carboxylase (EC 6.4.1.3). Genes: C7I85_15780 (A0A2P7SBB4)
  propanoyl-CoA + hydrogencarbonate + ATP = (S)-methylmalonyl-CoA + ADP + phosphate + H(+) [RHEA:23720]
